Organism: Avicennia marina
Source: MapMan bin assignment (PLAZA 5.0)

Genes assigned to this bin (4):
MSTRG.1974 MSTRG.9942 MSTRG.8690 MSTRG.27058

MapMan bin: Lipid metabolism > fatty acid biosynthesis > acetyl-CoA generation > plastidial pyruvate kinase
Identifier: 5.1.2.1
Parent bin: Lipid metabolism > fatty acid biosynthesis > acetyl-CoA generation
